Organism: Trifolium pratense
Source: MapMan bin assignment (PLAZA 5.0)

Genes assigned to this bin (22):
TPR.G37420 TPR.G14274 TPR.G1911 TPR.G38253 TPR.G5880 TPR.G2955 TPR.G11275 TPR.G26850 TPR.G26950 TPR.G5250 TPR.G26830 TPR.G5868 TPR.G5882 TPR.G31095 TPR.G6163 TPR.G37526 TPR.G33943 TPR.G13822 TPR.G35602 TPR.G10100 TPR.G859 TPR.G6082

MapMan bin: Enzyme classification > EC_3 hydrolases > EC_3.6 hydrolase acting on acid anhydride
Identifier: 50.3.6
Parent bin: Enzyme classification > EC_3 hydrolases
